RNA polymerase in Halomonas elongata DSM 2581

Genome GCF_000196875.2 (Gammaproteobacteria); 8 of 16 orthologous groups present.

- RpoA, DNA-directed RNA polymerase, alpha subunit/40 kD subunit (COG0202): HELO_RS01370 (WP_013331016.1, 332 aa)
- RpoB, DNA-directed RNA polymerase, beta subunit/140 kD subunit (COG0085): HELO_RS01210 (WP_013330986.1, 1359 aa)
- RpoC, DNA-directed RNA polymerase, beta' subunit/160 kD subunit (COG0086): HELO_RS01215 (WP_013330987.1, 1405 aa)
- RpoD, DNA-directed RNA polymerase, sigma subunit (sigma70/sigma32) (COG0568): HELO_RS13580 (WP_013333227.1, 615 aa), HELO_RS14350 (WP_109637700.1, 328 aa), HELO_RS15480 (WP_013333588.1, 288 aa)
- RpoE, DNA-directed RNA polymerase specialized sigma subunit, sigma24 family (COG1595): HELO_RS06390 (WP_013331920.1, 200 aa), HELO_RS11220 (WP_013332785.1, 202 aa), HELO_RS14585 (WP_013333413.1, 200 aa)
- RpoN, DNA-directed RNA polymerase specialized sigma subunit, sigma54 homolog (COG1508): HELO_RS04990 (WP_013331679.1, 473 aa)
- RpoZ, DNA-directed RNA polymerase, subunit K/omega (COG1758): HELO_RS18715 (WP_013334158.1, 92 aa)
- FliA, DNA-directed RNA polymerase specialized sigma subunit (COG1191): HELO_RS18315 (WP_013334085.1, 235 aa)
Not found in this genome: RpoE (COG3343), RpoEps (COG5503), RpoF (COG1460), RPB5 (COG2012), RPB7 (COG1095), RPB9 (COG1594), RPB11 (COG1761), RPC10 (COG1996)
